Organism: Escherichia coli DH1
Category: Metabolic
Propagated by homology from PW001024

## Description
Fatty acid oxidation is also known as beta-oxidation. Fatty acids are an important energy source because they are anhydrous and can be reduced. Fatty acids are good sources of energy as they yield more energy than carbohydrates. The fatty acid oxidation pathway degrades fatty acids into acetyl-CoA under anaerobic and aerobic conditions. Enzymes of this pathway can process short and long chain fatty acids. The first step in the pathway is the conversion of acyl-CoA to enoyl-CoA. The pathway continues in a cycle, each turn removing two carbon atoms from the input acyl-CoA to produce acetyl-CoA. Each turn also produces NADH.

## Reactions among these elements
1. Stearoyl-CoA + Hydrogen Ion + an oxidized electron-transfer flavoprotein  => Reduced electron-transfer flavoprotein + (2E)-Octadecenoyl-CoA

## Compounds and other labels in the diagram
(2E)-Octadecenoyl-CoA; 3-hydroxyoctadecanoyl-CoA; 3-Oxooctadecanoyl-CoA; Acetyl-CoA; Adenosine monophosphate; Adenosine triphosphate; an oxidized electron-transfer flavoprotein ; Coenzyme A; Fatty acid; Hydrogen Ion; NAD; NADH; Reduced electron-transfer flavoprotein; Stearic acid; Stearoyl-CoA; Water

Pathway: Fatty Acid Oxidation (Steareate) (PW382934)